# Folate biosynthesis - Cupriavidus basilensis
KEGG pathway cbw00790
Organism: Cupriavidus basilensis (Prokaryotes > Bacteria > Betaproteobacteria > Cupriavidus)
The steps and any description are KEGG's general ones. This genome's genes are matched to them by orthology.
Class: Metabolism > Metabolism of cofactors and vitamins

## Tetrahydrofolate biosynthesis, GTP => THF (module M00126, complete in this genome)
Step 1: GTP => Formamidopyrimidine nucleoside triphosphate. GTP + H2O <=> Formamidopyrimidine nucleoside triphosphate (R00428, EC 3.5.4.16). Catalysed by GTP cyclohydrolase IA: RR42_s2841; GTP cyclohydrolase IB: RR42_m3050.
Step 2: Formamidopyrimidine nucleoside triphosphate => 2,5-Diaminopyrimidine nucleoside triphosphate. Formamidopyrimidine nucleoside triphosphate + H2O <=> 2,5-Diaminopyrimidine nucleoside triphosphate + Formate (R05046, EC 3.5.4.16). Catalysed by GTP cyclohydrolase IA: RR42_s2841; GTP cyclohydrolase IB: RR42_m3050.
Step 3: 2,5-Diaminopyrimidine nucleoside triphosphate <=> 2,5-Diamino-6-(5'-triphosphoryl-3',4'-trihydroxy-2'-oxopentyl)-amino-4-oxopyrimidine (R05048, EC 3.5.4.16). Catalysed by GTP cyclohydrolase IA: RR42_s2841; GTP cyclohydrolase IB: RR42_m3050.
Step 4: 2,5-Diamino-6-(5'-triphosphoryl-3',4'-trihydroxy-2'-oxopentyl)-amino-4-oxopyrimidine => 7,8-Dihydroneopterin 3'-triphosphate. 7,8-Dihydroneopterin 3'-triphosphate + H2O <=> 2,5-Diamino-6-(5'-triphosphoryl-3',4'-trihydroxy-2'-oxopentyl)-amino-4-oxopyrimidine (R04639, EC 3.5.4.16). Catalysed by GTP cyclohydrolase IA: RR42_s2841; GTP cyclohydrolase IB: RR42_m3050.
Step 5: 7,8-Dihydroneopterin 3'-triphosphate => Dihydroneopterin phosphate. 7,8-Dihydroneopterin 3'-triphosphate + H2O <=> Dihydroneopterin phosphate + Diphosphate (R04638, EC 3.6.1.67). Catalysed by dihydroneopterin triphosphate diphosphatase: RR42_m0508.
Step 6: Dihydroneopterin phosphate => 7,8-Dihydroneopterin. Reaction R04621. No gene is listed for this step.
Step 7: 7,8-Dihydroneopterin => 6-(Hydroxymethyl)-7,8-dihydropterin. 7,8-Dihydroneopterin <=> Glycolaldehyde + 6-(Hydroxymethyl)-7,8-dihydropterin (R03504, EC 4.1.2.25). Catalysed by 7,8-dihydroneopterin aldolase/epimerase/oxygenase: RR42_m0290.
Step 8: 6-(Hydroxymethyl)-7,8-dihydropterin => 6-Hydroxymethyl-7,8-dihydropterin diphosphate. ATP + 6-(Hydroxymethyl)-7,8-dihydropterin <=> AMP + 6-Hydroxymethyl-7,8-dihydropterin diphosphate (R03503, EC 2.7.6.3). Catalysed by 2-amino-4-hydroxy-6-hydroxymethyldihydropteridine diphosphokinase: RR42_m3509.
Step 9: From the product of step 7: 6-(Hydroxymethyl)-7,8-dihydropterin => Dihydropteroate. 6-(Hydroxymethyl)-7,8-dihydropterin + 4-Aminobenzoate <=> Dihydropteroate + H2O (R03066, EC 2.5.1.15). Catalysed by dihydropteroate synthase: RR42_m2736.
Step 10: From the product of step 8: 6-Hydroxymethyl-7,8-dihydropterin diphosphate => Dihydropteroate. 6-Hydroxymethyl-7,8-dihydropterin diphosphate + 4-Aminobenzoate <=> Diphosphate + Dihydropteroate (R03067, EC 2.5.1.15). Catalysed by dihydropteroate synthase: RR42_m2736.
Step 11: Dihydropteroate => Dihydrofolate. ATP + Dihydropteroate + L-Glutamate <=> ADP + Orthophosphate + Dihydrofolate (R02237, EC 6.3.2.12, 6.3.2.17). Catalysed by dihydrofolate synthase / folylpolyglutamate synthase: RR42_m2911.
Step 12: Dihydrofolate <=> Tetrahydrofolate. Tetrahydrofolate + NAD+ <=> Dihydrofolate + NADH + H+ (R00936, EC 1.5.1.3). Catalysed by dihydrofolate reductase: RR42_m2997. Alternatively: Tetrahydrofolate + NADP+ <=> Dihydrofolate + NADPH + H+ (R00939, EC 1.5.1.3). Catalysed by dihydrofolate reductase: RR42_m2997.

## PreQ1 biosynthesis, GTP => 7-Aminomethyl-7-deazaguanine (module M00988, complete in this genome)
Step 1: GTP => Formamidopyrimidine nucleoside triphosphate. Reaction R00428 (RR42_s2841, RR42_m3050), as in step 1 of module M00126.
Step 2: Formamidopyrimidine nucleoside triphosphate => 2,5-Diaminopyrimidine nucleoside triphosphate. Reaction R05046 (RR42_s2841, RR42_m3050), as in step 2 of module M00126.
Step 3: 2,5-Diaminopyrimidine nucleoside triphosphate => 2,5-Diamino-6-(5'-triphosphoryl-3',4'-trihydroxy-2'-oxopentyl)-amino-4-oxopyrimidine. Reaction R05048 (RR42_s2841, RR42_m3050), as in step 3 of module M00126.
Step 4: 2,5-Diamino-6-(5'-triphosphoryl-3',4'-trihydroxy-2'-oxopentyl)-amino-4-oxopyrimidine => 7,8-Dihydroneopterin 3'-triphosphate. Reaction R04639 (RR42_s2841, RR42_m3050), as in step 4 of module M00126.
Step 5: 7,8-Dihydroneopterin 3'-triphosphate => 6-Carboxy-5,6,7,8-tetrahydropterin. 7,8-Dihydroneopterin 3'-triphosphate + H2O <=> 6-Carboxy-5,6,7,8-tetrahydropterin + Acetaldehyde + Triphosphate (R09959, EC 4.1.2.50). Catalysed by 6-pyruvoyltetrahydropterin/6-carboxytetrahydropterin synthase: RR42_m2296.
Step 6: 6-Carboxy-5,6,7,8-tetrahydropterin => 7-Carboxy-7-carbaguanine. 6-Carboxy-5,6,7,8-tetrahydropterin <=> 7-Carboxy-7-carbaguanine + Ammonia (R10002, EC 4.3.99.3). Catalysed by 7-carboxy-7-deazaguanine synthase: RR42_m2297.
Step 7: 7-Carboxy-7-carbaguanine => 7-Cyano-7-carbaguanine. 2 ATP + Ammonia + 7-Carboxy-7-carbaguanine <=> 2 AMP + 2 Diphosphate + 7-Cyano-7-carbaguanine (R09978, EC 6.3.4.20). Catalysed by 7-cyano-7-deazaguanine synthase: RR42_m3144.
Step 8: 7-Cyano-7-carbaguanine => 7-Aminomethyl-7-carbaguanine. 7-Aminomethyl-7-carbaguanine + 2 NADP+ <=> 7-Cyano-7-carbaguanine + 2 NADPH + 2 H+ (R07605, EC 1.7.1.13). Catalysed by 7-cyano-7-deazaguanine reductase: RR42_m0475.

## Molybdenum cofactor biosynthesis, GTP => molybdenum cofactor (module M00880, complete in this genome)
Step 1: GTP => (8S)-3',8-Cyclo-7,8-dihydroguanosine 5'-triphosphate. GTP + S-Adenosyl-L-methionine + Reduced acceptor <=> (8S)-3',8-Cyclo-7,8-dihydroguanosine 5'-triphosphate + 5'-Deoxyadenosine + L-Methionine + Acceptor (R09394, EC 4.1.99.22). Catalysed by GTP 3',8-cyclase: RR42_m1759, RR42_m2876.
Step 2: (8S)-3',8-Cyclo-7,8-dihydroguanosine 5'-triphosphate => Precursor Z. (8S)-3',8-Cyclo-7,8-dihydroguanosine 5'-triphosphate + H2O <=> Precursor Z + Diphosphate (R11372, EC 4.6.1.17). Catalysed by cyclic pyranopterin monophosphate synthase: RR42_m0644.
Step 3: Precursor Z => Molybdopterin. Precursor Z + 2 Thiocarboxy-[sulfur-carrier protein] <=> Molybdopterin + 2 Sulfur-carrier protein (R09395, EC 2.8.1.12). Catalysed by molybdopterin synthase catalytic subunit: RR42_m2534.
Step 4: Molybdopterin => Adenylated molybdopterin. ATP + Molybdopterin <=> Diphosphate + Adenylated molybdopterin (R09726, EC 2.7.7.75). Catalysed by molybdopterin adenylyltransferase: RR42_m3000.
Step 5: Adenylated molybdopterin => Molybdoenzyme molybdenum cofactor. Adenylated molybdopterin + Molybdate <=> Molybdoenzyme molybdenum cofactor + AMP + H2O (R09735, EC 2.10.1.1). Catalysed by molybdopterin molybdotransferase: RR42_m2536, RR42_m2878.

## Further reactions
GTP => 2,5-Diamino-6-(5-phospho-D-ribosylamino)pyrimidin-4(3H)-one. GTP + 4 H2O <=> Formate + 2,5-Diamino-6-(5-phospho-D-ribosylamino)pyrimidin-4(3H)-one + 2 Orthophosphate (R00425, EC 3.5.4.25). Catalysed by GTP cyclohydrolase II: RR42_s1769; 3,4-dihydroxy 2-butanone 4-phosphate synthase / GTP cyclohydrolase II: RR42_m3169, RR42_s2353.
7,8-Dihydroneopterin 3'-triphosphate => 6-Pyruvoyltetrahydropterin. 7,8-Dihydroneopterin 3'-triphosphate <=> 6-Pyruvoyltetrahydropterin + Triphosphate (R04286, EC 4.2.3.12). Catalysed by 6-pyruvoyltetrahydropterin/6-carboxytetrahydropterin synthase: RR42_m2296.
7,8-Dihydroneopterin => 7,8-Dihydroxanthopterin. 7,8-Dihydroneopterin + Oxygen <=> 7,8-Dihydroxanthopterin + Formate + Glycolaldehyde (R11037, EC 1.13.11.81). Catalysed by 7,8-dihydroneopterin aldolase/epimerase/oxygenase: RR42_m0290.
7,8-Dihydroneopterin <=> 7,8-Dihydromonapterin (R11073, EC 5.1.99.8). Catalysed by 7,8-dihydroneopterin aldolase/epimerase/oxygenase: RR42_m0290.
Dihydrofolate <=> Folate. Dihydrofolate + NAD+ <=> Folate + NADH + H+ (R02235, EC 1.5.1.3). Catalysed by dihydrofolate reductase: RR42_m2997.
Folate => Tetrahydrofolate. Tetrahydrofolate + 2 NAD+ <=> Folate + 2 NADH + 2 H+ (R00937, EC 1.5.1.3). Catalysed by dihydrofolate reductase: RR42_m2997.
Tetrahydrofolate <=> THF-L-glutamate. ATP + Tetrahydrofolate + L-Glutamate <=> ADP + Orthophosphate + THF-L-glutamate (R00942, EC 6.3.2.17). Catalysed by dihydrofolate synthase / folylpolyglutamate synthase: RR42_m2911.
Folate => Tetrahydrofolate. Tetrahydrofolate + 2 NADP+ <=> Folate + 2 NADPH + 2 H+ (R00940, EC 1.5.1.3). Catalysed by dihydrofolate reductase: RR42_m2997.
Dihydrofolate <=> Folate. Dihydrofolate + NADP+ <=> Folate + NADPH + H+ (R02236, EC 1.5.1.3). Catalysed by dihydrofolate reductase: RR42_m2997.
Tetrahydrobiopterin => 4a-Hydroxytetrahydrobiopterin. L-Phenylalanine + Tetrahydrobiopterin + Oxygen <=> L-Tyrosine + 4a-Hydroxytetrahydrobiopterin (R07211, EC 1.14.16.1). Catalysed by phenylalanine-4-hydroxylase: RR42_m4148.
4a-Hydroxytetrahydrobiopterin => Dihydrobiopterin. 4a-Hydroxytetrahydrobiopterin <=> Dihydrobiopterin + H2O (R04734, EC 4.2.1.96). Catalysed by 4a-hydroxytetrahydrobiopterin dehydratase: RR42_m4149.
7,8-Dihydrobiopterin => Tetrahydrobiopterin. Tetrahydrobiopterin + NADP+ <=> 7,8-Dihydrobiopterin + NADPH + H+ (R11765, EC 1.5.1.3). Catalysed by dihydrofolate reductase: RR42_m2997.
Molybdoenzyme molybdenum cofactor => Guanylyl molybdenum cofactor. Molybdoenzyme molybdenum cofactor + GTP <=> Guanylyl molybdenum cofactor + Diphosphate (R11581, EC 2.7.7.77). Catalysed by molybdenum cofactor guanylyltransferase: RR42_m2877.
Molybdoenzyme molybdenum cofactor => Cytidylyl molybdenum cofactor. Molybdoenzyme molybdenum cofactor + CTP <=> Cytidylyl molybdenum cofactor + Diphosphate (R11582, EC 2.7.7.76). Catalysed by molybdenum cofactor cytidylyltransferase: RR42_m0480.
Chorismate => 4-Amino-4-deoxychorismate. Chorismate + L-Glutamine <=> 4-Amino-4-deoxychorismate + L-Glutamate (R01716, EC 2.6.1.85). Catalysed by para-aminobenzoate synthetase / 4-amino-4-deoxychorismate lyase: RR42_m3514.
4-Amino-4-deoxychorismate => 4-Aminobenzoate. 4-Amino-4-deoxychorismate <=> 4-Aminobenzoate + Pyruvate (R05553, EC 4.1.3.38). Catalysed by para-aminobenzoate synthetase / 4-amino-4-deoxychorismate lyase: RR42_m3514.
THF-polyglutamate <=> THF-polyglutamate. ATP + THF-polyglutamate(n) + L-Glutamate <=> ADP + Orthophosphate + THF-polyglutamate(n+1) (R04241, EC 6.3.2.17). Catalysed by dihydrofolate synthase / folylpolyglutamate synthase: RR42_m2911.

## Modules complete in this genome
Tetrahydrofolate biosynthesis, GTP => THF (M00126)
Molybdenum cofactor biosynthesis, GTP => molybdenum cofactor (M00880)
PreQ1 biosynthesis, GTP => 7-Aminomethyl-7-deazaguanine (M00988)
